Organism: Marinobacter salsuginis. Proteins placed by automatic annotation (unreviewed entries).

Sub-pathway: lipid IV(A) from (3R)-3-hydroxytetradecanoyl-[acyl-carrier-protein] and UDP-N-acetyl-alpha-D-glucosamine
Step 1 of 6: acyl-[acyl-carrier-protein]--UDP-N-acetylglucosamine O-acyltransferase (EC 2.3.1.129). Genes: lpxA (MS5N3_23330, A0A5M3PPL9)
  a (3R)-hydroxyacyl-[ACP] + UDP-N-acetyl-alpha-D-glucosamine = a UDP-3-O-[(3R)-3-hydroxyacyl]-N-acetyl-alpha-D-glucosamine + holo-[ACP] [RHEA:67812]
Step 2 of 6: UDP-3-O-acyl-N-acetylglucosamine deacetylase (EC 3.5.1.108). Genes: lpxC (MS5N3_28010, A0A5M3Q4S5)
  a UDP-3-O-[(3R)-3-hydroxyacyl]-N-acetyl-alpha-D-glucosamine + H2O = a UDP-3-O-[(3R)-3-hydroxyacyl]-alpha-D-glucosamine + acetate [RHEA:67816]
Step 4 of 6: UDP-2,3-diacylglucosamine diphosphatase (EC 3.6.1.54). Genes: lpxH (MS5N3_04120, A0A5M3PJ88)
  UDP-2-N,3-O-bis[(3R)-3-hydroxytetradecanoyl]-alpha-D-glucosamine + H2O = 2-N,3-O-bis[(3R)-3-hydroxytetradecanoyl]-alpha-D-glucosaminyl 1-phosphate + UMP + 2 H(+) [RHEA:25213]
Step 6 of 6: tetraacyldisaccharide 4'-kinase (EC 2.7.1.130). Genes: lpxK (MS5N3_02860, A0A5M3PJ03)
  a lipid A disaccharide + ATP = a lipid IVA + ADP + H(+) [RHEA:67840]

Pathway: lipid IV(A) biosynthesis (glycolipid biosynthesis) in Marinobacter salsuginis.
